Organism: Aurantiacibacter luteus. Proteins placed by automatic annotation (unreviewed entries).

Sub-pathway: D-glyceraldehyde 3-phosphate and glycerone phosphate from D-glucose
Step 2 of 4: glucose-6-phosphate isomerase (EC 5.3.1.9). Genes: pgi (AAW00_02590, A0A0G9MXR6)
  alpha-D-glucose 6-phosphate = beta-D-fructose 6-phosphate [RHEA:11816]
Step 3 of 4: diphosphate--fructose-6-phosphate 1-phosphotransferase (EC 2.7.1.90). Genes: pfp (AAW00_09850, A0A0G9MV83)
  beta-D-fructose 6-phosphate + diphosphate = beta-D-fructose 1,6-bisphosphate + phosphate + H(+) [RHEA:13613]

Sub-pathway: D-glyceraldehyde 3-phosphate from glycerone phosphate
Step 1 of 1: triose-phosphate isomerase (EC 5.3.1.1). Genes: tpiA (AAW00_03325, A0A0G9MXK6)
  D-glyceraldehyde 3-phosphate = dihydroxyacetone phosphate [RHEA:18585]

Sub-pathway: pyruvate from D-glyceraldehyde 3-phosphate
Step 2 of 5: phosphoglycerate kinase (EC 2.7.2.3). Genes: pgk (AAW00_04500, A0A0G9MYP6)
  (2R)-3-phosphoglycerate + ATP = (2R)-3-phospho-glyceroyl phosphate + ADP [RHEA:14801]
Step 3 of 5: phosphoglycerate mutase (2,3-diphosphoglycerate-dependent) (EC 5.4.2.11); phosphoglycerate mutase (2,3-diphosphoglycerate-independent) (EC 5.4.2.12). Genes: gpmA (AAW00_09135, A0A0G9MVW9)
  (2R)-2-phosphoglycerate = (2R)-3-phosphoglycerate [RHEA:15901]
Step 4 of 5: phosphopyruvate hydratase (EC 4.2.1.11). Genes: eno (AAW00_04030, A0A0G9MYB9)
  (2R)-2-phosphoglycerate = phosphoenolpyruvate + H2O [RHEA:10164]
Step 5 of 5: pyruvate kinase (EC 2.7.1.40). Genes: AAW00_07485 (A0A0G9MY01)
  pyruvate + ATP = phosphoenolpyruvate + ADP + H(+) [RHEA:18157]

Not placed at a step:
Other members. Genes: AAW00_04490 (A0A0G9MY19)

Pathway: glycolysis (carbohydrate degradation) in Aurantiacibacter luteus.
